L-arginine biosynthesis in Halorubrum salinarum

Class: Amino-acid biosynthesis. Proteins placed by automatic annotation (unreviewed entries).

Sub-pathway: carbamoyl phosphate from bicarbonate
Step 1 of 1: carbamoyl-phosphate synthase (glutamine-hydrolyzing) (EC 6.3.5.5). Genes: carA (HPS36_08695, A0A7D4BC47)
  hydrogencarbonate + L-glutamine + 2 ATP + H2O = carbamoyl phosphate + L-glutamate + 2 ADP + phosphate + 2 H(+) [RHEA:18633]
  L-glutamine + H2O = L-glutamate + NH4(+) [RHEA:15889]
Step 1 of 1: carbamoyl-phosphate synthase (glutamine-hydrolyzing) (EC 6.3.5.5); carbamoyl-phosphate synthase (ammonia) (EC 6.3.4.16). Genes: carB (HPS36_12685, A0A7D4C6X7)
  hydrogencarbonate + L-glutamine + 2 ATP + H2O = carbamoyl phosphate + L-glutamate + 2 ADP + phosphate + 2 H(+) [RHEA:18633]
  hydrogencarbonate + NH4(+) + 2 ATP = carbamoyl phosphate + 2 ADP + phosphate + 2 H(+) [RHEA:18029]

Sub-pathway: L-arginine from L-ornithine and carbamoyl phosphate
Step 2 of 3: argininosuccinate synthase (EC 6.3.4.5). Genes: argG (HPS36_07375, A0A7D4BWW9)
  L-citrulline + L-aspartate + ATP = 2-(N(omega)-L-arginino)succinate + AMP + diphosphate + H(+) [RHEA:10932]
Step 3 of 3: argininosuccinate lyase (EC 4.3.2.1). Genes: argH (HPS36_07370, A0A7D3XZ66)
  2-(N(omega)-L-arginino)succinate = fumarate + L-arginine [RHEA:24020]

Not placed at a step:
Member: [amino-group carrier protein]-6-phospho-L-2-aminoadipate reductase (EC 1.2.1.103); [amino-group carrier protein]-5-phospho-L-glutamate reductase (EC 1.2.1.106). Genes: lysY (HPS36_07355, A0A7D4BBR5)
  [amino-group carrier protein]-C-terminal-N-(1-carboxy-5-oxopentan-1-yl)-L-glutamine + phosphate + NADP(+) = [amino-group carrier protein]-C-terminal-N-(1-carboxy-5-phosphooxy-5-oxopentan-1-yl)-L-glutamine + NADPH + H(+) [RHEA:41948]
  [amino-group carrier protein]-C-terminal-gamma-(L-glutamyl-5-semialdehyde)-L-glutamate + phosphate + NADP(+) = [amino-group carrier protein]-C-terminal-gamma-(5-phospho-L-glutamyl)-L-glutamate + NADPH + H(+) [RHEA:52668]
Member: [amino group carrier protein]-gamma-(L-lysyl)-L-glutamate aminotransferase (EC 2.6.1.118); [amino-group carrier protein]-gamma-(L-ornithyl)-L-glutamate aminotransferase (EC 2.6.1.124). Genes: lysJ (HPS36_07345, A0A7D3XU63)
  [amino-group carrier protein]-C-terminal-gamma-(L-lysyl)-L-glutamate + 2-oxoglutarate = [amino-group carrier protein]-C-terminal-N-(1-carboxy-5-oxopentan-1-yl)-L-glutamine + L-glutamate [RHEA:41952]
  [amino-group carrier protein]-C-terminal-gamma-(L-ornithyl)-L-glutamate + 2-oxoglutarate = [amino-group carrier protein]-C-terminal-gamma-(L-glutamyl-5-semialdehyde)-L-glutamate + L-glutamate [RHEA:52672]
Member: [amino-group carrier protein]-L-glutamate 6-kinase (EC 2.7.2.19); [amino-group carrier protein]-L-2-aminoadipate 6-kinase (EC 2.7.2.17). Genes: lysZ (HPS36_07350, A0A7D3YF08)
  [amino-group carrier protein]-C-terminal-gamma-(L-glutamyl)-L-glutamate + ATP = [amino-group carrier protein]-C-terminal-gamma-(5-phospho-L-glutamyl)-L-glutamate + ADP [RHEA:52632]
  [amino-group carrier protein]-C-terminal-N-(1,4-dicarboxybutan-1-yl)-L-glutamine + ATP = [amino-group carrier protein]-C-terminal-N-(1-carboxy-5-phosphooxy-5-oxopentan-1-yl)-L-glutamine + ADP [RHEA:41944]
Member: [amino group carrier protein]-ornithine hydrolase (EC 3.5.1.132); [amino group carrier protein]-lysine hydrolase (EC 3.5.1.130). Genes: lysK (HPS36_07340, A0A7D3YDQ6)
  [amino-group carrier protein]-C-terminal-gamma-(L-ornithyl)-L-glutamate + H2O = [amino-group carrier protein]-C-terminal-L-glutamate + L-ornithine [RHEA:52676]
  [amino-group carrier protein]-C-terminal-gamma-(L-lysyl)-L-glutamate + H2O = [amino-group carrier protein]-C-terminal-L-glutamate + L-lysine [RHEA:48684]
